Organism: Zea mays
Source: MapMan bin assignment (MapMan store resource 537)

Genes assigned to this bin (1):
- LOC103646865 (fe-S cluster assembly factor HCF101, chloroplastic)

MapMan bin: Coenzyme metabolism > iron-sulfur cluster assembly machinery > plastidial SUF system > transfer phase > scaffold protein (HCF101)
Identifier: 7.11.1.2.3
Parent bin: Coenzyme metabolism > iron-sulfur cluster assembly machinery > plastidial SUF system > transfer phase
